L-tryptophan biosynthesis in Thiohalophilus thiocyanatoxydans

Class: Amino-acid biosynthesis. Proteins placed by automatic annotation (unreviewed entries).

Sub-pathway: L-tryptophan from chorismate
Step 1 of 5: anthranilate synthase (EC 4.1.3.27). Genes: trpE (EDC23_0625, A0A4R8IT81)
  chorismate + L-glutamine = anthranilate + pyruvate + L-glutamate + H(+) [RHEA:21732]
Step 2 of 5: anthranilate phosphoribosyltransferase (EC 2.4.2.18). Genes: trpD (EDC23_0628, A0A4V3H4S5)
  N-(5-phospho-beta-D-ribosyl)anthranilate + diphosphate = 5-phospho-alpha-D-ribose 1-diphosphate + anthranilate [RHEA:11768]
Step 3 of 5: phosphoribosylanthranilate isomerase (EC 5.3.1.24). Genes: trpF (EDC23_2196, A0A4V3H3N7)
  N-(5-phospho-beta-D-ribosyl)anthranilate = 1-(2-carboxyphenylamino)-1-deoxy-D-ribulose 5-phosphate [RHEA:21540]
Step 4 of 5: indole-3-glycerol-phosphate synthase (EC 4.1.1.48). Genes: trpC (EDC23_0629, A0A4R8ITD2)
  1-(2-carboxyphenylamino)-1-deoxy-D-ribulose 5-phosphate + H(+) = (1S,2R)-1-C-(indol-3-yl)glycerol 3-phosphate + CO2 + H2O [RHEA:23476]
Step 5 of 5: tryptophan synthase (EC 4.2.1.20). Genes: trpB (EDC23_2197, A0A4R8IHF0), trpA (EDC23_2198, A0A4R8IR52), trpB (EDC23_2428, A0A4R8IR85)
  (1S,2R)-1-C-(indol-3-yl)glycerol 3-phosphate + L-serine = D-glyceraldehyde 3-phosphate + L-tryptophan + H2O [RHEA:10532]
